EMBL GEMs Cellulomonas carbonis T26: Alternate Carbon Metabolism
Organism: Cellulomonas carbonis T26
79 reactions and 76 genes.
The model file names no subsystems; reactions are grouped by the subsystem or pathway that their identifiers have in BiGG, VMH, KEGG or MetaCyc, so a group may be only a fragment of its pathway.

reaction | equation | compartment | EC | gene rule | PMID
2hh24dd hydratase | H2O + 2-Hydroxyhepta-2-4-dienedioate => 2,4-Dihydroxyhept-2-enedioate | cytosol | - | WP_043602265.1 | -
2,4-dihydroxyhept-2-ene-1,7-dioic acid aldolase | 2,4-Dihydroxyhept-2-enedioate => Pyruvate + Succinic semialdehyde | cytosol | 4.1.2.52 | WP_043602264.1 | -
Methylisocitrate lyase | Methylisocitrate <=> Pyruvate + Succinate | cytosol | 4.1.3.30 | WP_043607958.1 | -
Alcohol dehydrogenase (glycerol) | D-Glyceraldehyde + H+ + NADH <=> Glycerol + NAD+ | cytosol | 1.1.1.72 | WP_043602685.1 | -
Glycerol kinase | ATP + Glycerol => ADP + Glycerol 3-phosphate + H+ | cytosol | 2.7.1.30 | WP_043607522.1 | -
Glycerol-3-phosphatase | Glycerol 3-phosphate + H2O => Glycerol + Phosphate | cytosol | 3.1.3.21 | WP_081978549.1 | -
Aldehyde dehydrogenase (phenylacetaldehyde, NAD) | H2O + NAD+ + Phenylacetaldehyde <=> 2 H+ + NADH + Phenylacetic acid | cytosol | 1.2.1.5 | WP_043609507.1 | -
Aldehyde dehydrogenase (propanal, NADP) | H2O + NADP+ + Propanal => 2 H+ + NADPH + Propionate (n-C3:0) | cytosol | - | WP_043604270.1 | -
Acetate-CoA ligase (ADP-forming) | ATP + CoA + Propionate (n-C3:0) => ADP + Phosphate + Propanoyl-CoA | cytosol | 6.2.1.13 | WP_043607484.1 | -
2-methylcitrate synthase | H2O + Oxaloacetate + Propanoyl-CoA => 2-Methylcitrate + CoA + H+ | cytosol | 2.3.3.5 | - | -
2-methylcitrate dehydratase | 2-Methylcitrate => Cis-2-Methylaconitate + H2O | cytosol | 4.2.1.79 | WP_043607960.1 | -
2-methylisocitrate dehydratase | Cis-2-Methylaconitate + H2O <=> Methylisocitrate | cytosol | 4.2.1.99 | - | -
Phosphate acetyltransferase | Phosphate + Propanoyl-CoA => CoA + Propanoyl phosphate | cytosol | 2.3.1.8 | - | -
Propionate kinase | ADP + Propanoyl phosphate <=> ATP + Propionate (n-C3:0) | cytosol | 2.7.2.15 | WP_043610100.1 | -
Aldehyde dehydrogenase (butanal, NAD) | Butanal + H2O + NAD+ => Butyrate (n-C4:0) + 2 H+ + NADH | cytosol | - | WP_043602267.1 | -
N-acetyl-D-mannosamine kinase | N-Acetyl-D-mannosamine + ATP => N-Acetyl-D-mannosamine 6-phosphate + ADP + H+ | cytosol | 2.7.1.60 | WP_052426221.1 | -
N-acetylmannosamine 6-phosphate epimerase | N-Acetyl-D-mannosamine 6-phosphate <=> N-Acetyl-D-glucosamine 6-phosphate | cytosol | 5.1.3.9 | - | -
L-arabinose isomerase | L-Arabinose <=> L-Ribulose | cytosol | 5.3.1.4 | WP_043603962.1 | -
L-ribulokinase (L-ribulose) | ATP + L-Ribulose => ADP + H+ + L-Ribulose 5-phosphate | cytosol | 2.7.1.16 | WP_043603956.1 | -
L-ribulose-phosphate 4-epimerase | L-Ribulose 5-phosphate <=> D-Xylulose 5-phosphate | cytosol | 5.1.3.4 | WP_043603959.1 | -
Arginine deiminase | L-Arginine + H2O => L-Citrulline + Ammonium | cytosol | 3.5.3.6 | WP_052426281.1 | -
3,5-cyclic-nucleotide phosphodiesterase | H2O + Cyclic diguanosine monophosphate => H+ + 5-Phosphoguanylyl(3->5)guanosine | cytosol | - | WP_043603081.1 or WP_043606524.1 or WP_043608949.1 or WP_052425994.1 or WP_081978608.1 or WP_081978616.1 or WP_081978756.1 | -
2-dehydro-3-deoxygluconokinase | 2-Dehydro-3-deoxy-D-gluconate + ATP => 2-Dehydro-3-deoxy-D-gluconate 6-phosphate + ADP + H+ | cytosol | 2.7.1.45 | WP_043607518.1 | -
Dihydroxyacetone phosphotransferase | Dihydroxyacetone + Phosphoenolpyruvate => Dihydroxyacetone phosphate + Pyruvate | cytosol | 2.7.1.121 | WP_043603395.1 and WP_043603397.1 and WP_043603474.1 and WP_043609323.1 and WP_052426504.1 | -
Fructose-1-phosphate kinase | ATP + D-Fructose 1-phosphate => ADP + D-Fructose 1,6-bisphosphate + H+ | cytosol | 2.7.1.56 | WP_043609334.1 | -
Glucosamine-6-phosphate deaminase | D-Glucosamine 6-phosphate + H2O => D-Fructose 6-phosphate + Ammonium | cytosol | 3.5.99.6 | WP_043606794.1 | -
D-fructose 6-phosphate phosphatase | D-Fructose 6-phosphate + H2O => D-Fructose + Phosphate | cytosol | - | WP_081978549.1 | -
Hexokinase (D-fructose:ATP) | ATP + D-Fructose => ADP + D-Fructose 6-phosphate + H+ | cytosol | 2.7.1.4 | WP_081978444.1 | -
Mannose-6-phosphate isomerase | D-Mannose 6-phosphate <=> D-Fructose 6-phosphate | cytosol | 5.3.1.8 | WP_043602249.1 or WP_081978898.1 or WP_081978900.1 | -
Xylose isomerase | D-Glucose <=> D-Fructose | cytosol | 5.3.1.5 | WP_043605466.1 | -
A-galactosidase (melibiose) | H2O + Melibiose => D-Galactose + D-Glucose | cytosol | 3.2.1.22 | WP_043603865.1 or WP_052426105.1 | -
Galactokinase | ATP + D-Galactose <=> ADP + Alpha-D-Galactose 1-phosphate + H+ | cytosol | 2.7.1.6 | WP_043607806.1 or WP_052426276.1 | -
Glycolate oxidase | Glycolate + Ubiquinone-8 => Glyoxylate + Ubiquinol-8 | cytosol | - | WP_043608821.1 | -
Glycolate oxidase | Glycolate + Menaquinone 8 => Glyoxylate + Menaquinol 8 | cytosol | - | WP_043608821.1 | -
Glycolate oxidase | 2-Demethylmenaquinone 8 + Glycolate => 2-Demethylmenaquinol 8 + Glyoxylate | cytosol | - | WP_043608821.1 | -
Gluconokinase | ATP + D-Gluconate => 6-Phospho-D-gluconate + ADP + H+ | cytosol | 2.7.1.12 | WP_043603258.1 or WP_052425904.1 | -
Hydroxypyruvate reductase (NADH) | H+ + Hydroxypyruvate + NADH => (R)-Glycerate + NAD+ | cytosol | 1.1.1.81 | WP_043610045.1 | -
Tartronate semialdehyde reductase | 2-Hydroxy-3-oxopropanoate + H+ + NADH <=> (R)-Glycerate + NAD+ | cytosol | 1.1.1.60 | WP_081978793.1 | -
Ketoinositol reductase | Myo-Inositol + NADP+ <=> H+ + NADPH + 2-Inosose | cytosol | - | WP_052426248.1 | -
B-galactosidase | H2O + Lactose => D-Galactose + D-Glucose | cytosol | 3.2.1.23 | WP_043601929.1 or WP_043602790.1 or WP_081978597.1 | -
B-galactosidase | H2O + Lactose => D-Galactose + D-Glucose | periplasm | 3.2.1.23 | WP_043601929.1 | -
Lactaldehyde dehydrogenase | H2O + L-Lactaldehyde + NAD+ => 2 H+ + L-Lactate + NADH | cytosol | 1.2.1.22 | WP_043602267.1 or WP_043604270.1 or WP_043609507.1 | -
Lacaldehyde reductase (S-propane-1,2-diol forming) | H+ + L-Lactaldehyde + NADH <=> (S)-Propane-1,2-diol + NAD+ | cytosol | 1.1.1.77 | - | -
2-Oxobutanoate formate lyase | 2-Oxobutanoate + CoA => Formate + Propanoyl-CoA | cytosol | 2.3.1.54 | WP_043602396.1 or (WP_043602393.1 and WP_043602396.1) | -
2-oxopent-4-enoate hydratase | H2O + 2-Oxopent-4-enoate => 4-Hydroxy-2-oxopentanoate | cytosol | 4.2.1.80 | WP_043602265.1 | -
Ring 1,2-phenylacetyl-CoA epoxidase (NADPH) | H+ + NADPH + O2 + Phenylacetyl-CoA => H2O + NADP+ + Ring 1,2-epoxyphenylacetyl-CoA | cytosol | - | - | -
Ring 1,2-epoxyphenylacetyl-CoA isomerase (oxepin-CoA forming) | Ring 1,2-epoxyphenylacetyl-CoA <=> 2-oxepin-2(3H)-ylideneacetyl-CoA | cytosol | - | WP_043602990.1 | -
Oxepin-CoA hydrolase/ 3-oxo-5,6-dehydrosuberyl-CoA semialdehyde dehydrogenase (NADP+) | 2-oxepin-2(3H)-ylideneacetyl-CoA + 2 H2O + NADP+ => 3-oxo-5,6-dehydrosuberyl-CoA + 2 H+ + NADPH | cytosol | - | WP_043602987.1 | -
3-oxo-5,6-dehydrosuberyl-CoA thiolase | 3-oxo-5,6-dehydrosuberyl-CoA + CoA => 2,3-dehydroadipyl-CoA + Acetyl-CoA | cytosol | 2.3.1.223 | WP_043602893.1 and WP_043602990.1 | -
2,3-dehydroadipyl-CoA hydratase | 2,3-dehydroadipyl-CoA + H2O <=> (3S)-3-Hydroxyadipyl-CoA | cytosol | 4.2.1.17 | WP_043602390.1 or WP_081978489.1 | -
3-hydroxyadipyl-CoA dehydrogenase (NAD+) | (3S)-3-Hydroxyadipyl-CoA + NAD+ <=> H+ + NADH + 3-Oxoadipyl-CoA | cytosol | 1.1.1.35 | - | -
Phosphoglucomutase | D-Glucose 1-phosphate <=> D-Glucose 6-phosphate | cytosol | 5.4.2.5 | WP_043606521.1 | -
Alpha,alpha-trehalose-phosphate synthase (UDP-forming) | D-Glucose 6-phosphate + UDPglucose => H+ + Alpha,alpha'-Trehalose 6-phosphate + UDP | cytosol | 2.4.1.15 | WP_043605416.1 | -
Trehalose-phosphatase | H2O + Alpha,alpha'-Trehalose 6-phosphate => Phosphate + Trehalose | cytosol | 3.1.3.12 | - | -
Maltose trehalose isomerase | Trehalose <=> Maltose | cytosol | 5.4.99.16 | WP_043604072.1 or WP_043607765.1 | -
Amylomaltase (maltotriose) | Maltose + Maltotriose => D-Glucose + Maltotetraose | cytosol | 2.4.1.25 | WP_043609251.1 or WP_052426135.1 | -
Amylomaltase (maltotetraose) | Maltose + Maltotetraose => D-Glucose + Maltopentaose | cytosol | 2.4.1.25 | WP_043609251.1 or WP_052426135.1 | -
Amylomaltase (maltopentaose) | Maltose + Maltopentaose => D-Glucose + Maltohexaose | cytosol | 2.4.1.25 | WP_043609251.1 or WP_052426135.1 | -
Amylomaltase (maltohexaose) | Maltose + Maltohexaose => D-Glucose + Maltoheptaose | cytosol | 2.4.1.25 | WP_043609251.1 or WP_052426135.1 | -
Maltodextrin glucosidase (maltoheptaose) | H2O + Maltoheptaose => D-Glucose + Maltohexaose | cytosol | 3.2.1.20 | WP_043603865.1 | -
Maltodextrin glucosidase (maltohexaose) | H2O + Maltohexaose => D-Glucose + Maltopentaose | cytosol | 3.2.1.20 | WP_043603865.1 | -
Maltodextrin glucosidase (maltopentaose) | H2O + Maltopentaose => D-Glucose + Maltotetraose | cytosol | 3.2.1.74 | WP_043603865.1 | -
Maltodextrin glucosidase (maltotetraose) | H2O + Maltotetraose => D-Glucose + Maltotriose | cytosol | - | WP_043603865.1 or WP_043604884.1 | -
Maltodextrin glucosidase (maltotriose) | H2O + Maltotriose => D-Glucose + Maltose | cytosol | 3.2.1.20 | WP_043603865.1 or WP_043604884.1 | -
Phosphomannomutase | D-Mannose 1-phosphate <=> D-Mannose 6-phosphate | cytosol | 5.4.2.8 | WP_043608075.1 or WP_043608858.1 or WP_052426456.1 | -
Mannose 6-phosphate phosphatase | H2O + D-Mannose 6-phosphate => D-Mannose + Phosphate | cytosol | - | WP_043603040.1 or WP_081978549.1 | -
Hexokinase (D-mannose:ATP) | ATP + D-Mannose => ADP + H+ + D-Mannose 6-phosphate | cytosol | 2.7.1.7 | - | -
Phosphopentomutase 2 (deoxyribose) | 2-Deoxy-D-ribose 1-phosphate <=> 2-Deoxy-D-ribose 5-phosphate | cytosol | 5.4.2.7 | - | -
Deoxyribose-phosphate aldolase | 2-Deoxy-D-ribose 5-phosphate => Acetaldehyde + Glyceraldehyde 3-phosphate | cytosol | 4.1.2.4 | WP_043608071.1 | -
Aldehyde dehydrogenase (acetaldehyde, NAD) | Acetaldehyde + H2O + NAD+ => Acetate + 2 H+ + NADH | cytosol | 1.2.1.5 | WP_043602267.1 or WP_043604270.1 or WP_043609507.1 | -
Aldehyde dehydrogenase (acetaldehyde, NADP) | Acetaldehyde + H2O + NADP+ => Acetate + 2 H+ + NADPH | cytosol | 1.2.1.5 | WP_043604270.1 | -
Sucrose hydrolyzing enzyme | H2O + Sucrose => D-Fructose + D-Glucose | cytosol | 3.2.1.48 | - | -
UDPglucose 4-epimerase | UDPglucose <=> UDPgalactose | cytosol | 5.1.3.2 | WP_043602704.1 or WP_043609962.1 | -
Xylose isomerase | D-Xylose <=> D-Xylulose | cytosol | 5.3.1.5 | WP_043605466.1 | -
Xylulokinase | ATP + D-Xylulose => ADP + H+ + D-Xylulose 5-phosphate | cytosol | 2.7.1.17 | WP_043605468.1 | -
L-xylulokinase | ATP + L-Xylulose => ADP + H+ + L-Xylulose 5-phosphate | cytosol | 2.7.1.53 | WP_043606284.1 | -
L-xylulose 5-phosphate 3-epimerase | L-Xylulose 5-phosphate => L-Ribulose 5-phosphate | cytosol | 5.1.3.22 | WP_043607079.1 | -
Ribose 5-phosphate phosphatase | H2O + Alpha-D-Ribose 5-phosphate => Phosphate + D-Ribose | cytosol | - | WP_081978549.1 | -
Ribokinase | ATP + D-Ribose => ADP + H+ + Alpha-D-Ribose 5-phosphate | cytosol | 2.7.1.15 | WP_052425771.1 or WP_081978885.1 | -

Genes: WP_043602265.1, WP_043607484.1, WP_043602685.1, WP_043609507.1, WP_043602267.1, WP_043604270.1, WP_043609251.1, WP_052426135.1, WP_052426221.1, WP_043603962.1, WP_052426281.1, WP_043603081.1, WP_043606524.1, WP_043608949.1, WP_052425994.1, WP_081978608.1, WP_081978616.1, WP_081978756.1, WP_043607518.1, WP_043602390.1, WP_081978489.1, WP_043603395.1, WP_043603397.1, WP_043603474.1, WP_043609323.1, WP_052426504.1, WP_043602264.1, WP_043608071.1, WP_081978549.1, WP_043609334.1, WP_043606794.1, WP_043607806.1, WP_052426276.1, WP_043603865.1, WP_052426105.1, WP_043608821.1, WP_043607522.1, WP_043603258.1, WP_052425904.1, WP_081978444.1, WP_043610045.1, WP_052426248.1, WP_043601929.1, WP_043602790.1, WP_081978597.1, WP_043602249.1, WP_081978898.1, WP_081978900.1, WP_043607960.1, WP_043607958.1, WP_043604884.1, WP_043603040.1, WP_043604072.1, WP_043607765.1, WP_043602396.1, WP_043602393.1, WP_043602987.1, WP_043602893.1, WP_043602990.1, WP_043606521.1, WP_043608075.1, WP_043608858.1, WP_052426456.1, WP_043610100.1, WP_052425771.1, WP_081978885.1, WP_043603956.1, WP_043603959.1, WP_043605416.1, WP_081978793.1, WP_043602704.1, WP_043609962.1, WP_043607079.1, WP_043605466.1, WP_043605468.1, WP_043606284.1